# ABC transporters - Arcobacter venerupis
KEGG pathway avp02010
Organism: Arcobacter venerupis (Prokaryotes > Bacteria > Campylobacterota > Arcobacter)
Genes are placed on KEGG's reference pathway by orthology. The organism may not use every step.
Class: Environmental Information Processing > Membrane transport

[Interactions and regulation (reference wiring, genes placed by orthology)]
  Sulfate/Thiosulfate is linked to the complex of cysA + cysW + cysT (relation type not given).
  Orthophosphate is linked to the complex of pstB/AVENP_1091 [pstB] + pstA/AVENP_1090 [pstA] + pstC/AVENP_1089 [pstC] + pstS/AVENP_1088 [pstS] (relation type not given).
  Spermidine/Putrescine is linked to the complex of potA + potB + potC + potD/AVENP_0797 [potD] (relation type not given).
  Fe3+ is linked to the complex of AVENP_2683 [afuC] + AVENP_2682 [afuB] + AVENP_2681 [afuA] (relation type not given).
  Molybdate is linked to the complex of modC + modB/AVENP_0023 [modB] + modA/AVENP_0024 [modA] (relation type not given).
  L-Amino acid is linked to the complex of AVENP_0499 [aapP] + AVENP_0500 [aapM] + AVENP_0501 [aapQ] + AVENP_0502 [aapJ] (relation type not given).
  Lipoprotein is linked to the complex of AVENP_0775 [lolD] + lolC (relation type not given).
  Lipopolysaccharide is linked to the complex of lptB + lptG + lptF (relation type not given).
  L-Valine/L-Leucine/L-Isoleucine is linked to the complex of livF1/livF2 + livG1/livG2 + livM1/livM2 + livH1/livH2 + livK1/livK2 (relation type not given).
  D-Methionine is linked to the complex of metN + metI + metQ (relation type not given).
  Urea is linked to the complex of urtE + urtD + urtC + urtB + urtA (relation type not given).
  Phospholipid is linked to the complex of mlaF + mlaE + mlaC + mlaD (relation type not given).
  Zinc cation is linked to the complex of znuC/AVENP_0788 [znuC] + znuB/AVENP_0789 [znuB] + znuA group (znuA, AVENP_0199 [znuA], AVENP_1064 [znuA], AVENP_2344 [znuA]) (relation type not given).
  Cobalt ion is linked to the complex of cbiQ + cbiM + cbiO (relation type not given).
  Nickel is linked to the complex of cbiQ + cbiM + cbiO + AVENP_1292 [cbiK] (relation type not given).

[Genes]
  sbp (AVENP_2371): sulfate ABC transporter, sulfate binding protein [K23163]
  cysT (AVENP_2370): sulfate ABC transporter CysATW, permease protein CysT [K02046]
  cysW (AVENP_2369): sulfate ABC transporter CysATW, permease protein CysW [K02047]
  cysA (AVENP_2368): sulfate ABC transporter CysATW, ATP-binding protein CysA [K02045; EC 7.3.2.3]
  AVENP_0024: molybdenum ABC transporter, periplasmic substrate-binding protein [K02020]
  modA (AVENP_0035): molybdenum ABC transporter ModABC, periplasmic molybdate-binding protein [K02020]
  AVENP_0023: molybdenum ABC transporter, permease protein [K02018]
  modB (AVENP_0033): molybdenum ABC transporter ModABC, permease protein [K02018]
  modC (AVENP_0032): molybdenum ABC transporter ModABC, ATP-binding protein [K02017; EC 7.3.2.5]
  AVENP_2681: iron(III)/spermidine/putrescine ABC transporter, periplasmic substrate-binding protein [K02012]
  AVENP_2682: iron(III)/spermidine/putrescine ABC transporter, permease protein [K02011]
  AVENP_2683: iron(III)/spermidine/putrescine ABC transporter, ATP-binding protein [K02010; EC 7.2.2.7]
  potD (AVENP_0542): iron(III)/spermidine/putrescine ABC transporter, periplasmic substrate-binding protein [K11069]
  AVENP_0797: polyamine ABC transporter, periplasmic substrate-binding protein [K11069]
  potC (AVENP_0541): iron(III)/spermidine/putrescine ABC transporter, permease protein [K11070]
  potB (AVENP_0540): iron(III)/spermidine/putrescine ABC transporter, permease protein [K11071]
  potA (AVENP_0539): iron(III)/spermidine/putrescine ABC transporter, ATP-binding protein [K11072; EC 7.6.2.11]
  mlaC (AVENP_1205): lipid asymmetry ABC transporter MlaABCDEF, periplasmic component MlaC [K07323]
  mlaD (AVENP_0225): lipid asymmetry ABC transporter MlaABCDEF, periplasmic component MlaD [K02067]
  mlaE (AVENP_0223): lipid asymmetry ABC transporter MlaABCDEF, permease component MlaE [K02066]
  mlaF (AVENP_0224): lipid asymmetry ABC transporter MlaABCDEF, ATPase component MlaF [K02065]
  pstS (AVENP_0250): phosphate ABC transporter, periplasmic phosphate-binding protein [K02040]
  AVENP_1088: phosphate ABC transporter, periplasmic phosphate-binding protein [K02040]
  pstC (AVENP_0248): phosphate ABC transporter, permease protein [K02037]
  AVENP_1089: phosphate ABC transporter, permease protein [K02037]
  pstA (AVENP_0247): phosphate ABC transporter, permease protein (DUF3333 domain) [K02038]
  AVENP_1090: phosphate ABC transporter, permease protein [K02038]
  pstB (AVENP_0246): phosphate ABC transporter, ATP-binding protein [K02036; EC 7.3.2.1]
  AVENP_1091: phosphate ABC transporter, ATP-binding protein [K02036; EC 7.3.2.1]
  AVENP_0502: amino acid ABC transporter, periplasmic amino acid-binding protein [K09969]
  AVENP_0501: amino acid ABC transporter, permease protein [K09970]
  AVENP_0500: amino acid ABC transporter, permease protein [K09971]
  AVENP_0499: amino acid ABC transporter, ATP-binding protein [K09972; EC 7.4.2.1]
  livK1 (AVENP_1314): high-affinity branched-chain amino acid ABC transporter, periplasmic Leu/Ile/Val-binding protein [K01999]
  livK2 (AVENP_2711): high-affinity branched-chain amino acid ABC transporter, periplasmic Leu/Ile/Val-binding protein [K01999]
  livH1 (AVENP_1315): high-affinity branched-chain amino acid ABC transporter, permease protein [K01997]
  livH2 (AVENP_2710): high-affinity branched-chain amino acid ABC transporter, permease protein [K01997]
  livM1 (AVENP_1316): high-affinity branched-chain amino acid ABC transporter, permease protein [K01998]
  livM2 (AVENP_2709): high-affinity branched-chain amino acid ABC transporter, permease protein [K01998]
  livG1 (AVENP_1317): high-affinity branched-chain amino acid ABC transporter, ATP-binding protein [K01995]
  livG2 (AVENP_2708): high-affinity branched-chain amino acid ABC transporter, ATP-binding protein [K01995]
  livF1 (AVENP_1318): high-affinity branched-chain amino acid ABC transporter, ATP-binding protein [K01996]
  livF2 (AVENP_2707): high-affinity branched-chain amino acid ABC transporter, ATP-binding protein [K01996]
  metQ (AVENP_0415): DL-methionine ABC transporter MetINQ, substrate-binding protein [K02073]
  metI (AVENP_0414): DL-methionine ABC transporter MetINQ, permease protein [K02072]
  metN (AVENP_0413): DL-methionine ABC transporter MetINQ, ATP-binding protein [K02071]
  urtA (AVENP_1100): urea ABC transporter UrtABCDE, periplasmic substrate-binding protein [K11959]
  urtB (AVENP_1101): urea ABC transporter UrtABCDE, permease protein [K11960]
  urtC (AVENP_1102): urea ABC transporter UrtABCDE, permease protein [K11961]
  urtD (AVENP_1103): urea ABC transporter UrtABCDE, ATP-binding protein [K11962]
  urtE (AVENP_1104): urea ABC transporter UrtABCDE, ATP-binding protein [K11963]
  AVENP_0199: periplasmic substrate-binding protein [K09815]
  AVENP_1064: periplasmic substrate-binding protein [K09815]
  znuA (AVENP_1235): zinc ABC transporter, periplasmic substrate-binding protein [K09815]
  AVENP_2344: metal ion ABC transporter, periplasmic metal-binding protein [K09815]
  AVENP_0789: metal ion ABC transporter, membrane protein [K09816]
  znuB (AVENP_1233): zinc ABC transporter, integral membrane protein [K09816]
  AVENP_0788: metal ion ABC transporter, ATP-binding protein [K09817; EC 7.2.2.20]
  znuC (AVENP_1234): zinc ABC transporter, ATP-binding protein [K09817; EC 7.2.2.20]
  cbiM (AVENP_1293): cobalt/nickel ECF transporter CbiMNQO, S component CbiM [K02007]
  cbiQ (AVENP_1295): cobalt/nickel ECF transporter CbiMNQO, T component CbiQ [K02008]
  cbiO (AVENP_1296): cobalt/nickel ECF transporter CbiMNQO, A component, ATP-binding protein CbiO [K02006]
  AVENP_1292: DUF4198 domain-containing protein [K10094]
  cbiN (AVENP_1294): cobalt/nickel ECF transporter CbiMNQO, S component CbiN [K16915]
  lolC (AVENP_1479): lipoprotein releasing system, transmembrane protein, LolC/E family [K09808]
  AVENP_0775: ABC transporter, ATP-binding protein [K09810; EC 7.6.2.-]
  lptF (AVENP_2907): lipooligosaccharide transport system, ABC transporter permease component LptF [K07091]
  lptG (AVENP_0896): lipooligosaccharide transport system, ABC transporter permease component LptG [K11720]
  lptB (AVENP_1539): lipooligosaccharide transport system, ABC transporter ATP-binding component LptB [K06861; EC 7.5.2.5]
  ftsX (AVENP_1330): cell division protein FtsX [K09811]
  ftsE (AVENP_1331): cell division ATP-binding protein FtsE [K09812]
  AVENP_0486: ABC transporter, ATP-binding/permease components [K14698; EC 7.-.-.-]
  AVENP_0485: ABC transporter, ATP-binding/permease components [K14699; EC 7.-.-.-]
  msbA (AVENP_2037): lipid A export ATP-binding/permease protein [K11085; EC 7.5.2.6]
  AVENP_0304: type I secretion system ATPase/permease, LssB family [K12541]
